L-cysteine biosynthesis in Thermosporothrix hazakensis

Class: Amino-acid biosynthesis. Proteins placed by automatic annotation (unreviewed entries).

Sub-pathway: L-cysteine from L-homocysteine and L-serine
Step 1 of 2: cystathionine beta-synthase (EC 4.2.1.22). Genes: EI42_05733 (A0A326U5L1)
  L-homocysteine + L-serine = L,L-cystathionine + H2O [RHEA:10112]
